Organism: Populus trichocarpa. Proteins placed by automatic annotation (unreviewed entries).

Sub-pathway: S-adenosyl-L-methionine from L-methionine
Step 1 of 1: methionine adenosyltransferase (EC 2.5.1.6). Genes: A9PFU3, POPTR_002G189000 (B9GSZ3), POPTR_010G153500 (B9HXH1), POPTR_014G114700 (A0A2K1XU12), POPTR_013G004100 (A0A2K1XYS2), POPTR_008G099300 (A0A2K1ZES1), POPTR_006G123200 (A0A2K2A124), POPTR_002G189200 (A0A2K2BL31)
  L-methionine + ATP + H2O = S-adenosyl-L-methionine + phosphate + diphosphate [RHEA:21080]

Pathway: S-adenosyl-L-methionine biosynthesis (amino-acid biosynthesis) in Populus trichocarpa.
